Myo-inositol biosynthesis in Operophtera brumata

Class: Polyol metabolism. Proteins placed by automatic annotation (unreviewed entries).

Sub-pathway: myo-inositol from D-glucose 6-phosphate
Step 2 of 2: inositol-phosphate phosphatase (EC 3.1.3.25). Genes: OBRU01_02139 (A0A0L7LNG0)
  a myo-inositol phosphate + H2O = myo-inositol + phosphate [RHEA:24056]

Not placed at a step:
Other members. Genes: OBRU01_15152 (A0A0L7L569)
